Pathway: Methane metabolism - Ottowia testudinis
KEGG pathway otd00680
Organism: Ottowia testudinis (Prokaryotes > Bacteria > Betaproteobacteria > Ottowia)
The steps and any description are KEGG's general ones. This genome's genes are matched to them by orthology.
Class: Metabolism > Energy metabolism

Serine biosynthesis, glycerate-3P => serine (module M00020, complete in this genome)
1. 3-Phospho-D-glycerate => 3-Phosphonooxypyruvate. 3-Phospho-D-glycerate + NAD+ <=> 3-Phosphonooxypyruvate + NADH + H+ (R01513, EC 1.1.1.95). Catalysed by D-3-phosphoglycerate dehydrogenase / 2-oxoglutarate reductase: J1M35_01590, J1M35_14260.
2. 3-Phosphonooxypyruvate => O-Phospho-L-serine. O-Phospho-L-serine + 2-Oxoglutarate <=> 3-Phosphonooxypyruvate + L-Glutamate (R04173, EC 2.6.1.52). Catalysed by phosphoserine aminotransferase: J1M35_01595.
3. O-Phospho-L-serine => L-Serine. O-Phospho-L-serine + H2O <=> L-Serine + Orthophosphate (R00582, EC 3.1.3.3). Catalysed by phosphoserine phosphatase: serB (J1M35_16580).

Formaldehyde assimilation, xylulose monophosphate pathway (module M00344, partly present)
1. Formaldehyde => Glycerone. Reaction R01440. No gene is listed for this step.
2. Glycerone => Glycerone phosphate. Reaction R01011. No gene is listed for this step.
3. Glycerone phosphate <=> D-Fructose 1,6-bisphosphate. D-Fructose 1,6-bisphosphate <=> Glycerone phosphate + D-Glyceraldehyde 3-phosphate (R01068, EC 4.1.2.13). Catalysed by fructose-bisphosphate aldolase, class II: J1M35_01555.
4. D-Fructose 1,6-bisphosphate => D-Fructose 6-phosphate. D-Fructose 1,6-bisphosphate + H2O <=> D-Fructose 6-phosphate + Orthophosphate (R00762, EC 3.1.3.11). Catalysed by fructose-1,6-bisphosphatase I: J1M35_07655.

Further reactions
* Glycine => L-Serine. 5,10-Methylenetetrahydrofolate + Glycine + H2O <=> Tetrahydrofolate + L-Serine (R00945, EC 2.1.2.1). Catalysed by glycine hydroxymethyltransferase: J1M35_12245.
* D-Glycerate => 2-Phospho-D-glycerate. D-Glycerate + ATP <=> 2-Phospho-D-glycerate + ADP (R08572, EC 2.7.1.165). Catalysed by glycerate 2-kinase: J1M35_06225.
* 2-Phospho-D-glycerate <=> Phosphoenolpyruvate. 2-Phospho-D-glycerate <=> Phosphoenolpyruvate + H2O (R00658, EC 4.2.1.11). Catalysed by enolase 1/2/3: eno (J1M35_09470).
* Oxaloacetate => (S)-Malate. (S)-Malate + NAD+ <=> Oxaloacetate + NADH + H+ (R00342, EC 1.1.1.37). Catalysed by malate dehydrogenase: J1M35_12730.
* Acetate <=> Acetyl-CoA. ATP + Acetate + CoA <=> AMP + Diphosphate + Acetyl-CoA (R00235, EC 6.2.1.1). Catalysed by acetyl-CoA synthetase: J1M35_11890, acs (J1M35_14055).
* (2R)-3-Sulfolactate => 3-Sulfopyruvate. (2R)-3-Sulfolactate + NAD+ <=> 3-Sulfopyruvate + NADH + H+ (R07136, EC 1.1.1.37). Catalysed by malate dehydrogenase: J1M35_12730.
* L-Serine => 5,10-Methylenetetrahydromethanopterin. L-Serine + 5,6,7,8-Tetrahydromethanopterin <=> 5,10-Methylenetetrahydromethanopterin + Glycine + H2O (R09099, EC 2.1.2.1). Catalysed by glycine hydroxymethyltransferase: J1M35_12245.
* 2-Phospho-D-glycerate <=> 3-Phospho-D-glycerate (R01518, EC 5.4.2.11). Catalysed by 2,3-bisphosphoglycerate-dependent phosphoglycerate mutase: gpmA (J1M35_16815); 2,3-bisphosphoglycerate-dependent phosphoglycerate mutase: J1M35_07510, J1M35_17655.
* Formate => CO2. Formate + NAD+ <=> H+ + CO2 + NADH (R00519, EC 1.17.1.9). Catalysed by formate dehydrogenase major subunit: fdhF (J1M35_05345), fdnG (J1M35_05810); formate dehydrogenase iron-sulfur subunit: fdxH (J1M35_05805); formate dehydrogenase subunit gamma: J1M35_05800; formate dehydrogenase beta subunit: J1M35_05340.
* Pyruvate => Phosphoenolpyruvate. ATP + Pyruvate + H2O <=> AMP + Phosphoenolpyruvate + Orthophosphate (R00199, EC 2.7.9.2). Catalysed by pyruvate, water dikinase: ppsA (J1M35_14550).
* S-(Hydroxymethyl)glutathione => S-Formylglutathione. S-(Hydroxymethyl)glutathione + NAD+ <=> S-Formylglutathione + NADH + H+ (R06983, EC 1.1.1.284). Catalysed by S-(hydroxymethyl)glutathione dehydrogenase / alcohol dehydrogenase: J1M35_00575.
* S-Formylglutathione => Formate. S-Formylglutathione + H2O <=> Formate + Glutathione (R00527, EC 3.1.2.12). Catalysed by S-formylglutathione hydrolase: fghA (J1M35_00570).
* Trimethylamine N-oxide => Trimethylamine. Trimethylamine + 2 Ferricytochrome c + H2O <=> Trimethylamine N-oxide + 2 Ferrocytochrome c + 2 H+ (R02560, EC 1.7.2.3). Catalysed by trimethylamine-N-oxide reductase (cytochrome c): J1M35_06025.

Modules complete in this genome
* Serine biosynthesis, glycerate-3P => serine (M00020)
